Organism: Roseospirillum parvum. Proteins placed by automatic annotation (unreviewed entries).

Sub-pathway: 2-hydroxy-3-oxobutyl phosphate from D-ribulose 5-phosphate
Step 1 of 1: 3,4-dihydroxy-2-butanone-4-phosphate synthase (EC 4.1.99.12). Genes: ribB (SAMN05421742_103195, A0A1G7Y5R1)
  D-ribulose 5-phosphate = (2S)-2-hydroxy-3-oxobutyl phosphate + formate + H(+) [RHEA:18457]

Sub-pathway: 5-amino-6-(D-ribitylamino)uracil from GTP
Step 1 of 4: GTP cyclohydrolase II (EC 3.5.4.25). Genes: ribA (SAMN05421742_11711, A0A1G8FX27)
  GTP + 4 H2O = 2,5-diamino-6-hydroxy-4-(5-phosphoribosylamino)-pyrimidine + formate + 2 phosphate + 3 H(+) [RHEA:23704]
Step 2 of 4: diaminohydroxyphosphoribosylaminopyrimidine deaminase (EC 3.5.4.26); 5-amino-6-(5-phosphoribosylamino)uracil reductase (EC 1.1.1.193). Genes: SAMN05421742_103193 (A0A1G7Y6M4)
  2,5-diamino-6-hydroxy-4-(5-phosphoribosylamino)-pyrimidine + H2O + H(+) = 5-amino-6-(5-phospho-D-ribosylamino)uracil + NH4(+) [RHEA:21868]
  5-amino-6-(5-phospho-D-ribitylamino)uracil + NADP(+) = 5-amino-6-(5-phospho-D-ribosylamino)uracil + NADPH + H(+) [RHEA:17845]

Sub-pathway: riboflavin from 2-hydroxy-3-oxobutyl phosphate and 5-amino-6-(D-ribitylamino)uracil
Step 1 of 2: 6,7-dimethyl-8-ribityllumazine synthase (EC 2.5.1.78). Genes: ribH (SAMN05421742_103196, A0A1G7Y5R0)
  (2S)-2-hydroxy-3-oxobutyl phosphate + 5-amino-6-(D-ribitylamino)uracil = 6,7-dimethyl-8-(1-D-ribityl)lumazine + phosphate + 2 H2O + H(+) [RHEA:26152]

Pathway: riboflavin biosynthesis (cofactor biosynthesis) in Roseospirillum parvum.
